# NAMPT
Organism: Sus scrofa
Protein name: Nicotinamide phosphoribosyltransferase

Receptors in cell-cell communication lists:
TLR4 (Toll-like receptor 4): listed by ConnectomeDB2025; inferred from the human pair; PMID 26272519